A KEGG organism pathway
Organism: Spirosoma sp. KCTC 42546 (Prokaryotes > Bacteria > Bacteroidota > Spirosoma)
Genes are placed on KEGG's reference pathway by orthology. The organism may not use every step.
Only part of this genome's gene assignments is listed here.

## Reaction sequence 1 (genes listed for only part of it)
1) CO2 + D-Ribulose 1,5-bisphosphate => 3-Phospho-D-glycerate. Reaction R00024.
2) 3-Phospho-D-glycerate => 3-Phospho-D-glyceroyl phosphate. ATP + 3-Phospho-D-glycerate <=> ADP + 3-Phospho-D-glyceroyl phosphate (R01512, EC 2.7.2.3). Catalysed by phosphoglycerate kinase: EXU85_23120.
3) 3-Phospho-D-glyceroyl phosphate => D-Glyceraldehyde 3-phosphate. D-Glyceraldehyde 3-phosphate + Orthophosphate + NAD+ <=> 3-Phospho-D-glyceroyl phosphate + NADH + H+ (R01061, EC 1.2.1.12). Catalysed by glyceraldehyde 3-phosphate dehydrogenase (phosphorylating): gap (EXU85_16910), EXU85_26140.
4) D-Glyceraldehyde 3-phosphate <=> Glycerone phosphate (R01015, EC 5.3.1.1). Catalysed by triosephosphate isomerase (TIM): EXU85_34230.
5) D-Glyceraldehyde 3-phosphate + Glycerone phosphate => D-Fructose 1,6-bisphosphate. D-Fructose 1,6-bisphosphate <=> Glycerone phosphate + D-Glyceraldehyde 3-phosphate (R01068, EC 4.1.2.13). Catalysed by fructose-bisphosphate aldolase, class II: fbaA (EXU85_28355).
6) D-Fructose 1,6-bisphosphate => D-Fructose 6-phosphate. D-Fructose 1,6-bisphosphate + H2O <=> D-Fructose 6-phosphate + Orthophosphate (R00762, EC 3.1.3.11). Catalysed by fructose-1,6-bisphosphatase I: EXU85_21150.
7) D-Fructose 6-phosphate + D-Glyceraldehyde 3-phosphate <=> D-Erythrose 4-phosphate + D-Xylulose 5-phosphate (R01067, EC 2.2.1.1). Catalysed by transketolase: EXU85_10890, EXU85_10905, EXU85_13905, EXU85_13920, EXU85_15185, EXU85_15190, tkt (EXU85_16115), EXU85_19000, EXU85_19010, EXU85_32610, EXU85_32615.
8) D-Erythrose 4-phosphate + Glycerone phosphate => Sedoheptulose 1,7-bisphosphate. Sedoheptulose 1,7-bisphosphate <=> Glycerone phosphate + D-Erythrose 4-phosphate (R01829, EC 4.1.2.13). Catalysed by fructose-bisphosphate aldolase, class II: fbaA.
9) From the product of step 7: D-Erythrose 4-phosphate + D-Fructose 6-phosphate => Sedoheptulose 7-phosphate + D-Glyceraldehyde 3-phosphate. Sedoheptulose 7-phosphate + D-Glyceraldehyde 3-phosphate <=> D-Erythrose 4-phosphate + D-Fructose 6-phosphate (R08575, EC 2.2.1.2). Catalysed by transaldolase: fsa (EXU85_09505).
10) From the product of step 8: Sedoheptulose 1,7-bisphosphate => Sedoheptulose 7-phosphate. Reaction R01845.
11) Sedoheptulose 7-phosphate + D-Glyceraldehyde 3-phosphate <=> D-Ribose 5-phosphate + D-Xylulose 5-phosphate (R01641, EC 2.2.1.1). Catalysed by transketolase: EXU85_10890, EXU85_10905, EXU85_13905, EXU85_13920, EXU85_15185, EXU85_15190, tkt, EXU85_19000, EXU85_19010, EXU85_32610, EXU85_32615.
12) D-Ribose 5-phosphate <=> D-Ribulose 5-phosphate (R01056, EC 5.3.1.6). Catalysed by ribose 5-phosphate isomerase B: rpiB (EXU85_13240).
13) From the product of step 11: D-Xylulose 5-phosphate => D-Ribulose 5-phosphate. D-Ribulose 5-phosphate <=> D-Xylulose 5-phosphate (R01529, EC 5.1.3.1). Catalysed by ribulose-phosphate 3-epimerase: EXU85_13940.
14) D-Ribulose 5-phosphate => D-Ribulose 1,5-bisphosphate. Reaction R01523.

## Further reactions
  Oxaloacetate => (S)-Malate. (S)-Malate + NAD+ <=> Oxaloacetate + NADH + H+ (R00342, EC 1.1.1.37). Catalysed by malate dehydrogenase: mdh (EXU85_28980).
  (S)-Malate <=> Pyruvate + CO2. (S)-Malate + NADP+ <=> Pyruvate + CO2 + NADPH + H+ (R00216, EC 1.1.1.40). Catalysed by malate dehydrogenase (oxaloacetate-decarboxylating)(NADP+): EXU85_07820, EXU85_20115.

The pathway described above: Carbon fixation in photosynthetic organisms - Spirosoma sp. KCTC 42546
KEGG pathway spik00710
Class: Metabolism > Energy metabolism
